L-threonine biosynthesis in Haloplanus vescus

Class: Amino-acid biosynthesis. Proteins placed by automatic annotation (unreviewed entries).

Sub-pathway: L-threonine from L-aspartate
Step 1 of 5: aspartate kinase (EC 2.7.2.4). Genes: SAMN04488065_2114 (A0A1H3Z3N6)
  L-aspartate + ATP = 4-phospho-L-aspartate + ADP [RHEA:23776]
Step 4 of 5: homoserine kinase (EC 2.7.1.39). Genes: thrB (SAMN04488065_1645, A0A1H3Y3H7)
  L-homoserine + ATP = O-phospho-L-homoserine + ADP + H(+) [RHEA:13985]
Step 5 of 5: threonine synthase (EC 4.2.3.1). Genes: SAMN04488065_2152 (A0A1H3Z4P3)
  O-phospho-L-homoserine + H2O = L-threonine + phosphate [RHEA:10840]

Not placed at a step:
Other members. Genes: SAMN04488065_2427 (A0A1H3ZL62)
